# RNA polymerase - Anoxybacillus gonensis
KEGG pathway agn03020
Organism: Anoxybacillus gonensis (Prokaryotes > Bacteria > Bacilli > Anoxybacillus)
Derived from the reference map by orthology, which does not show that the pathway is active here.
Only part of this genome's gene assignments is listed here.
Class: Genetic Information Processing > Transcription

## Genes
AFK25_00740: DNA-directed RNA polymerase subunit alpha [K03040; EC 2.7.7.6]
AFK25_00565: DNA-directed RNA polymerase subunit beta [K03043; EC 2.7.7.6]
AFK25_00570: DNA-directed RNA polymerase subunit beta' [K03046; EC 2.7.7.6]
AFK25_05405: DNA-directed RNA polymerase subunit omega [K03060; EC 2.7.7.6]
